Glyoxylate and dicarboxylate metabolism - Okibacterium fritillariae MBRM-U4
KEGG pathway ofr00630
Organism: Okibacterium fritillariae MBRM-U4
Genes are placed on KEGG's reference pathway by orthology. The organism may not use every step.
Only part of this genome's gene assignments is listed here.
Class: Metabolism > Carbohydrate metabolism

## Reactions
- Glycine => Ammonia. Glycine + Tetrahydrofolate + NAD+ <=> 5,10-Methylenetetrahydrofolate + Ammonia + CO2 + NADH + H+ (R01221, EC 1.4.1.27). Catalysed by glycine cleavage system T protein (aminomethyltransferase): gcvT (ACUWEX_05565).
- N-Formylderivatives => Formate. 10-Formyltetrahydrofolate + H2O <=> Formate + Tetrahydrofolate (R00944, EC 3.5.1.10). Catalysed by formyltetrahydrofolate deformylase: purU (ACUWEX_04340).
